Solute transport > channels > copper cation channel (COPT)
Oryza sativa ssp. indica, MapMan bin assignment (PLAZA 5.0)

Identifier: 24.3.12
Parent bin: Solute transport > channels

Genes assigned to this bin (6):
- OsR498G0408541500.01
- OsR498G0102066700.01
- OsR498G0917543500.01
- OsR498G0102067100.01
- OsR498G0510875900.01
- OsR498G0816234700.01
